Glutamine biosynthesis in Emergencia timonensis CE91-St48

Genome GCF_022845775.1 (Clostridia); 4 of 6 orthologous groups present.

- GdhA, Glutamate dehydrogenase (COG0334; EC 1.4.1.2;EC 1.4.1.4): MWM00_RS03370 (WP_118336458.1, 444 aa), MWM00_RS05275 (WP_067536792.1, 447 aa)
  L-glutamate + NAD(+) + H2O = 2-oxoglutarate + NH4(+) + NADH + H(+); L-glutamate + NADP(+) + H2O = 2-oxoglutarate + NH4(+) + NADPH + H(+)
- GlnA, Glutamine synthetase (COG0174; EC 6.3.1.2): MWM00_RS02120 (WP_067534952.1, 639 aa), MWM00_RS11675 (WP_227142650.1, 474 aa)
  L-glutamate + NH4(+) + ATP = L-glutamine + ADP + phosphate + H(+)
- GltB2, Glutamate synthase domain 2 (COG0069; EC 1.4.1.13): MWM00_RS08165 (WP_067542648.1, 472 aa)
  2 L-glutamate + NADP(+) = L-glutamine + 2-oxoglutarate + NADPH + H(+)
- GltD, NADPH-dependent glutamate synthase small chain (COG0493; EC 1.4.1.13): MWM00_RS03260 (WP_118336469.1, 901 aa), MWM00_RS06700 (WP_118335988.1, 917 aa), MWM00_RS08730 (WP_118335065.1, 1169 aa), MWM00_RS08750 (WP_067542362.1, 617 aa)
  2 L-glutamate + NADP(+) = L-glutamine + 2-oxoglutarate + NADPH + H(+)
Not found in this genome: GltB1 (COG0067), GltB3 (COG0070)
